Tetrahydrofolate interconversion in Coxiella burnetii RSA 493

Class: One-carbon metabolism. Proteins placed by automatic annotation (unreviewed entries).

Member: methylenetetrahydrofolate reductase (NADH) (EC 1.5.1.54); methylenetetrahydrofolate reductase [NAD(P)H] (EC 1.5.1.20). Genes: metF (CBU_2047, Q83A63)
  (6S)-5-methyl-5,6,7,8-tetrahydrofolate + NAD(+) = (6R)-5,10-methylene-5,6,7,8-tetrahydrofolate + NADH + H(+) [RHEA:19821]
